MapMan bin: Nucleotide metabolism > purines > catabolism > allantoinase
Species: Triticum dicoccoides
Database: MapMan bin assignment (PLAZA 5.0)
Identifier: 6.1.5.7
Parent bin: Nucleotide metabolism > purines > catabolism

Genes assigned to this bin (2):
- TRIDC2AG078360
- TRIDC2BG086410
